C5-Branched dibasic acid metabolism - Cupriavidus pauculus
KEGG pathway cpau00660
Organism: Cupriavidus pauculus (Prokaryotes > Bacteria > Betaproteobacteria > Cupriavidus)
Projected from a reference pathway through KEGG orthologs, so not all of it need apply to this organism.
Class: Metabolism > Carbohydrate metabolism

Isoleucine biosynthesis, pyruvate => 2-oxobutanoate (module M00535, partly present):
1. Pyruvate => (R)-2-Methylmalate. Reaction R07399. No gene is listed for this step.
2. (R)-2-Methylmalate <=> 2-Methylmaleate. (R)-2-Methylmalate <=> 2-Methylmaleate + H2O (R03896, EC 4.2.1.35). Catalysed by 3-isopropylmalate/(R)-2-methylmalate dehydratase large subunit: leuC (EHF44_10990), leuC (EHF44_20835), EHF44_22015, EHF44_24140, leuC (EHF44_27335); 3-isopropylmalate/(R)-2-methylmalate dehydratase small subunit: leuD (EHF44_11000), leuD (EHF44_20830), EHF44_22010, EHF44_24145, leuD (EHF44_27340).
3. 2-Methylmaleate <=> D-erythro-3-Methylmalate. 2-Methylmaleate + H2O <=> D-erythro-3-Methylmalate (R03898, EC 4.2.1.35). Catalysed by 3-isopropylmalate/(R)-2-methylmalate dehydratase large subunit: leuC, EHF44_22015, EHF44_24140; 3-isopropylmalate/(R)-2-methylmalate dehydratase small subunit: leuD, EHF44_22010, EHF44_24145.
4. D-erythro-3-Methylmalate <=> 2-Oxobutanoate. 2-Oxobutanoate + CO2 + NADH + H+ <=> D-erythro-3-Methylmalate + NAD+ (R00994, EC 1.1.1.85). Catalysed by 3-isopropylmalate dehydrogenase: leuB (EHF44_11005).

Further reactions:
* Pyruvate => Parapyruvate. Parapyruvate <=> 2 Pyruvate (R00008, EC 4.1.3.17). Catalysed by 4-hydroxy-4-methyl-2-oxoglutarate aldolase: EHF44_18865.
* Pyruvate => (S)-2-Acetolactate. (S)-2-Acetolactate + CO2 <=> 2 Pyruvate (R00226, EC 2.2.1.6). Catalysed by acetolactate synthase I/II/III large subunit: EHF44_13550, EHF44_17825, EHF44_20355, ilvB (EHF44_26250), EHF44_27470; acetolactate synthase I/III small subunit: ilvN (EHF44_17820).
* Itaconate <=> Itaconyl-CoA. ATP + Itaconate + CoA <=> ADP + Orthophosphate + Itaconyl-CoA (R02404, EC 6.2.1.5). Catalysed by succinyl-CoA synthetase alpha subunit: sucD (EHF44_03055), sucD (EHF44_18770); succinyl-CoA synthetase beta subunit: EHF44_03050, EHF44_18765.
* Itaconyl-CoA <=> Itaconate. Succinyl-CoA + Itaconate <=> Succinate + Itaconyl-CoA (R02407, EC 2.8.3.-). Catalysed by itaconate CoA-transferase: EHF44_20610.
* (S)-2-Methylmalate <=> (3S)-Citramalyl-CoA. Succinyl-CoA + (S)-2-Methylmalate <=> Succinate + (3S)-Citramalyl-CoA (R03154, EC 2.8.3.22). Catalysed by itaconate CoA-transferase: EHF44_20610.

Compounds on the reference map, across all species:
Pyruvate; Acetyl-CoA; L-Glutamate; 2-Oxoglutarate; Acetate; Glyoxylate; Propanoyl-CoA; 2-Oxobutanoate; cis-Aconitate; Itaconate; Itaconyl-CoA; 4-Methylene-L-glutamate; (R)-Acetoin; (3S)-Citramalyl-CoA; 4-Methylene-L-glutamine; Mesaconate; 2-Methylmaleate; trans-Aconitate; (R)-2-Methylmalate; (S)-2-Methylmalate; 2-Hydroxyglutarate; Propanoyl phosphate; L-threo-3-Methylaspartate; (S)-2-Acetolactate; L-erythro-3-Methylmalyl-CoA; 2-Methylfumaryl-CoA; L-threo-3-Methylmalate; Methyloxaloacetate; D-threo-3-Methylmalate; D-erythro-3-Methylmalate; Parapyruvate; 4-Hydroxy-4-methylglutamate; 4-Methylene-2-oxoglutarate; 4-Methyl-L-glutamate; 2-Hydroxyparaconate

Related pathways:
* Glycolysis / Gluconeogenesis; Citrate cycle (TCA cycle); Alanine, aspartate and glutamate metabolism; Valine, leucine and isoleucine biosynthesis; Pyruvate metabolism; Propanoate metabolism; Nicotinate and nicotinamide metabolism
